Signaling by EGFR

Organism: Danio rerio
Source: Reactome R-DRE-177929; GO: epidermal growth factor receptor signaling pathway (GO:0007173)

Inferred computationally, by protein orthology, from the curated human pathway; names of forms and residue numbers follow that pathway's proteins.

Parent pathway: Signaling by Receptor Tyrosine Kinases
Sub-pathways:
- GRB2 events in EGFR signaling
- GAB1 signalosome
- EGFR downregulation
- EGFR interacts with phospholipase C-gamma
- SHC1 events in EGFR signaling

Evidence (PubMed): 10459005, 12297041, 10404636, 15142631, 34206026, 21252999, 36191627, 27221039

Steps in order:

Step 1: EGFR binds EGF ligand
Reaction: EGFR (egfra) [plasma membrane] + EGF-like ligands [extracellular region] -> EGFR:EGF-like ligands [plasma membrane]
Where:
  EGF-like ligands = any of areg(40-89), hbegfa(101-187), EPGN(23-154), BTC(32-111)
  EGFR:EGF-like ligands = complex of EGFR (egfra), EGF-like ligands
Evidence (PubMed): 8639530
Next: step 3

Step 2: AAMP binds EGFR
Reaction: EGFR (egfra) [plasma membrane] + AAMP [cytosol] -> EGFR:AAMP [plasma membrane]
Where:
  EGFR:AAMP = complex of EGFR (egfra), AAMP
Evidence (PubMed): 12473591, 31075398
Next: step 3

Step 3: EGFR dimerization
Reaction: 2 EGFR:EGF-like ligands -> EGF-like ligands:EGFR dimer
Compartment: plasma membrane
Activated by: EGFR:AAMP
Where:
  EGF-like ligands:EGFR dimer = complex of 2 EGFR:EGF-like ligands
Evidence (PubMed): 31075398, 8639530
Next: step 4, step 6

Step 4: Phosphorylation of EGFR by SRC kinase
Reaction: EGF-like ligands:EGFR dimer [plasma membrane] + 12 ATP [cytosol] -> EGF-like ligands:p-6Y EGFR dimer [plasma membrane] + 12 ADP [cytosol]
Catalysed by: SRC-1 [plasma membrane], protein tyrosine kinase activity (active unit: SRC-1) (EC 2.7.10.2)
Where:
  EGF-like ligands:p-6Y EGFR dimer = complex of 2 EGF-like ligands, 2 p-6Y-EGFR (egfra)
  p-6Y-EGFR (egfra): with O4'-phospho-L-tyrosine at 1016, O4'-phospho-L-tyrosine at 1069, O4'-phospho-L-tyrosine at 1092, O4'-phospho-L-tyrosine at 1110, O4'-phospho-L-tyrosine at 1172, O4'-phospho-L-tyrosine at 1197
Evidence (PubMed): 8845374
Leads on, in another pathway, to: GRB2:SOS1 complex binds to EGF:EGFR complex (in GRB2 events in EGFR signaling); Localization of CBL:GRB2 to the membrane (in EGFR downregulation); Phospholipase C-gamma1 binds to the activated EGF receptor (in EGFR interacts with phospholipase C-gamma); Binding of CBL to EGFR (in EGFR downregulation)

Step 5: FAM83B, (FAM83A, FAM83D) bind EGFR
Reaction: EGFR (egfra) [plasma membrane] + FAM83B,(FAM83A, FAM83D) [cytosol] -> EGFR:FAM83B,(FAM83A, FAM83D) [plasma membrane]
Where:
  FAM83B,(FAM83A, FAM83D) = any of FAM83B, FAM83D (sack1d)
  EGFR:FAM83B,(FAM83A, FAM83D) = complex of EGFR (egfra), FAM83B,(FAM83A, FAM83D)
Evidence (PubMed): 35635086, 23912460, 22886303, 22886302, 31037837
Next: step 6

Step 6: EGFR autophosphorylation
Reaction: EGF-like ligands:EGFR dimer [plasma membrane] + 12 ATP [cytosol] -> EGF-like ligands:p-6Y EGFR dimer [plasma membrane] + 12 ADP [cytosol]
Catalysed by: EGF-like ligands:EGFR dimer [plasma membrane], protein tyrosine kinase activity (active unit: EGFR (egfra)) (EC 2.7.10.2)
Activated by: EGFR:FAM83B,(FAM83A, FAM83D) [plasma membrane]
Evidence (PubMed): 35635086, 2543678, 2022652, 23912460, 22886303, 1688559, 22886302
Leads on, in another pathway, to: GRB2:SOS1 complex binds to EGF:EGFR complex (in GRB2 events in EGFR signaling); Localization of CBL:GRB2 to the membrane (in EGFR downregulation); Phospholipase C-gamma1 binds to the activated EGF receptor (in EGFR interacts with phospholipase C-gamma); Binding of CBL to EGFR (in EGFR downregulation)

Members (sub-pathways included) (25): A0A0N4SUD2, A0A0R4INZ6, E7F4Q7, F1RB57, aamp, cbl, egfra, epgn, grb2a, grb2b, hbegfa, hrasb, kras, nras, pik3ca, pik3r1, plcg1, rps27a, sack1d, sos1, spry1, spry2, src, uba52, ubc